Glycine, serine, alanine, and threonine metabolism in Aeromonas bestiarum
Subsystem of Aeromonas_bestiarum_S9_bc9_testmultiplegenomes (TheMEMOLab/SalmonMicrobialGenomeAtlas_SMGA), a genome-scale metabolic model of Aeromonas bestiarum. It holds 24 reactions and 31 genes.

reaction | equation | compartment | EC | gene rule | PMID
aspartate kinase, irreversible | L-aspartate + ATP -> 4-Phospho-L-aspartate + ADP | cytosol | - | Aeromonas_bestiarum_S9_bc9__testmultiplegenomes.RAST.CDS.978 or Aeromonas_bestiarum_S9_bc9__testmultiplegenomes.RAST.CDS.3100 or Aeromonas_bestiarum_S9_bc9__testmultiplegenomes.RAST.CDS.461 or Aeromonas_bestiarum_S9_bc9__testmultiplegenomes.RAST.CDS.4276 | -
aspartate-semialdehyde dehydrogenase | L-Aspartate 4-semialdehyde + NADP+ + phosphate <-> 4-Phospho-L-aspartate + H+ + NADPH | cytosol | 1.2.1.11 | Aeromonas_bestiarum_S9_bc9__testmultiplegenomes.RAST.CDS.869 or Aeromonas_bestiarum_S9_bc9__testmultiplegenomes.RAST.CDS.1124 | -
L-allo-threonine dehydrogenase | L-Allo-threonine + NADP+ <-> L-2-amino-3-oxobutanoic acid + H+ + NADPH | cytosol | 1.1.1.381 | Aeromonas_bestiarum_S9_bc9__testmultiplegenomes.RAST.CDS.3199 | -
L-2-amino-3-oxobutanoate decarboxylation (spontaneous) | L-2-amino-3-oxobutanoic acid + H+ -> ammonioacetone + CO2 | cytosol | 1.1.1.381 | Aeromonas_bestiarum_S9_bc9__testmultiplegenomes.RAST.CDS.3199 | -
Aminoacetone:Oxygen Oxidoreductase (Deaminating) (Flavin-Containing) | ammonioacetone + H2O + O2 -> Hydrogen peroxide + methylglyoxal + Ammonium | cytosol | 1.4.3.21, 1.4.3.4, 1.4.3.6 | Aeromonas_bestiarum_S9_bc9__testmultiplegenomes.RAST.CDS.2533 | -
glycine C-acetyltransferase | Acetyl-CoA + Glycine <-> L-2-amino-3-oxobutanoic acid + CoA | cytosol | 2.3.1.29, 2.3.1.37 | Aeromonas_bestiarum_S9_bc9__testmultiplegenomes.RAST.CDS.3751 | -
choline dehydrogenase | Choline + NAD+ -> betaine aldehyde + H+ + NADH | cytosol | 1.1.1, 1.1.1.1 | Aeromonas_bestiarum_S9_bc9__testmultiplegenomes.RAST.CDS.934 or Aeromonas_bestiarum_S9_bc9__testmultiplegenomes.RAST.CDS.2098 | -
homoserine dehydrogenase (NADH) | L-homoserine + NAD+ <-> L-Aspartate 4-semialdehyde + H+ + NADH | cytosol | - | Aeromonas_bestiarum_S9_bc9__testmultiplegenomes.RAST.CDS.3100 or Aeromonas_bestiarum_S9_bc9__testmultiplegenomes.RAST.CDS.461 | -
homoserine dehydrogenase (NADPH) | L-homoserine + NADP+ <-> L-Aspartate 4-semialdehyde + H+ + NADPH | cytosol | 1.1.1.3 | Aeromonas_bestiarum_S9_bc9__testmultiplegenomes.RAST.CDS.461 or Aeromonas_bestiarum_S9_bc9__testmultiplegenomes.RAST.CDS.3100 | -
homoserine kinase | ATP + L-homoserine -> ADP + H+ + O-phosphonato-L-homoserine(2-) | cytosol | 2.7.1.39 | Aeromonas_bestiarum_S9_bc9__testmultiplegenomes.RAST.CDS.462 | -
Threonine Synthase | H2O + O-phosphonato-L-homoserine(2-) -> phosphate + L-threonine | cytosol | 4.2.3.1 | Aeromonas_bestiarum_S9_bc9__testmultiplegenomes.RAST.CDS.463 | -
Threonine aldolase | L-threonine -> Acetaldehyde + Glycine | cytosol | - | Aeromonas_bestiarum_S9_bc9__testmultiplegenomes.RAST.CDS.1721 | -
glycine-cleavage complex | Glycine + H+ + Lipoylprotein -> S-Aminomethyldihydrolipoylprotein + CO2 | cytosol | 1.4.4.2 | Aeromonas_bestiarum_S9_bc9__testmultiplegenomes.RAST.CDS.1791 | -
glycine cleavage complex | S-Aminomethyldihydrolipoylprotein + 5,6,7,8-Tetrahydrofolate -> Dihydrolipolprotein + 5,10-Methylenetetrahydrofolate + Ammonium | cytosol | 2.1.2.10 | Aeromonas_bestiarum_S9_bc9__testmultiplegenomes.RAST.CDS.1792 and Aeromonas_bestiarum_S9_bc9__testmultiplegenomes.RAST.CDS.1793 | -
glycine-cleavage complex | Dihydrolipolprotein + NAD+ -> H+ + Lipoylprotein + NADH | cytosol | 1.8.1.4 | Aeromonas_bestiarum_S9_bc9__testmultiplegenomes.RAST.CDS.2626 or Aeromonas_bestiarum_S9_bc9__testmultiplegenomes.RAST.CDS.4132 | -
Glycine Hydroxymethyltransferase, Reversible | L-serine + 5,6,7,8-Tetrahydrofolate <-> Glycine + H2O + 5,10-Methylenetetrahydrofolate | cytosol | 2.1.2.1 | Aeromonas_bestiarum_S9_bc9__testmultiplegenomes.RAST.CDS.153 | -
L-threonine dehydrogenase | NAD+ + L-threonine -> L-2-amino-3-oxobutanoic acid + H+ + NADH | cytosol | 1.1.1.103 | Aeromonas_bestiarum_S9_bc9__testmultiplegenomes.RAST.CDS.3750 | -
L-Threonine Deaminase | L-threonine -> 2-Oxobutanoate + Ammonium | cytosol | 4.3.1.19 | Aeromonas_bestiarum_S9_bc9__testmultiplegenomes.RAST.CDS.3782 | -
3-Phospho-D-glycerateNAD+ 2-oxidoreductase | 3-Phospho-D-glycerate + NAD+ <-> 3-phosphonatooxypyruvate(3-) + H+ + NADH | cytosol | - | Aeromonas_bestiarum_S9_bc9__testmultiplegenomes.RAST.CDS.130 or Aeromonas_bestiarum_S9_bc9__testmultiplegenomes.RAST.CDS.807 or Aeromonas_bestiarum_S9_bc9__testmultiplegenomes.RAST.CDS.252 or Aeromonas_bestiarum_S9_bc9__testmultiplegenomes.RAST.CDS.4266 | -
Phosphoserine Transaminase | 3-phosphonatooxypyruvate(3-) + L-glutamate -> 2-Oxoglutarate + O-Phospho-L-serine | cytosol | 2.6.1.52 | Aeromonas_bestiarum_S9_bc9__testmultiplegenomes.RAST.CDS.1606 | -
Phosphoserine Phosphatase (L-Serine) | H2O + O-Phospho-L-serine -> phosphate + L-serine | cytosol | 3.1.3.3 | Aeromonas_bestiarum_S9_bc9__testmultiplegenomes.RAST.CDS.3281 or (Aeromonas_bestiarum_S9_bc9__testmultiplegenomes.RAST.CDS.4303 or Aeromonas_bestiarum_S9_bc9__testmultiplegenomes.RAST.CDS.3958) | -
phosphoserine phosphatase (d_Serine) | H2O + D-O-Phosphoserine -> phosphate + D-serine | cytosol | 3.1.3.3 | Aeromonas_bestiarum_S9_bc9__testmultiplegenomes.RAST.CDS.3281 | -
d_Serine deaminase | D-serine -> Ammonium + Pyruvate | cytosol | 4.3.1.18 | Aeromonas_bestiarum_S9_bc9__testmultiplegenomes.RAST.CDS.2145 | -
L-allo-Threonine Aldolase | L-Allo-threonine -> Acetaldehyde + Glycine | cytosol | - | Aeromonas_bestiarum_S9_bc9__testmultiplegenomes.RAST.CDS.1721 | -

Genes: Aeromonas_bestiarum_S9_bc9__testmultiplegenomes.RAST.CDS.2533, Aeromonas_bestiarum_S9_bc9__testmultiplegenomes.RAST.CDS.3199, Aeromonas_bestiarum_S9_bc9__testmultiplegenomes.RAST.CDS.869, Aeromonas_bestiarum_S9_bc9__testmultiplegenomes.RAST.CDS.1124, Aeromonas_bestiarum_S9_bc9__testmultiplegenomes.RAST.CDS.978, Aeromonas_bestiarum_S9_bc9__testmultiplegenomes.RAST.CDS.3100, Aeromonas_bestiarum_S9_bc9__testmultiplegenomes.RAST.CDS.461, Aeromonas_bestiarum_S9_bc9__testmultiplegenomes.RAST.CDS.4276, Aeromonas_bestiarum_S9_bc9__testmultiplegenomes.RAST.CDS.934, Aeromonas_bestiarum_S9_bc9__testmultiplegenomes.RAST.CDS.2098, Aeromonas_bestiarum_S9_bc9__testmultiplegenomes.RAST.CDS.1791, Aeromonas_bestiarum_S9_bc9__testmultiplegenomes.RAST.CDS.1792, Aeromonas_bestiarum_S9_bc9__testmultiplegenomes.RAST.CDS.1793, Aeromonas_bestiarum_S9_bc9__testmultiplegenomes.RAST.CDS.2626, Aeromonas_bestiarum_S9_bc9__testmultiplegenomes.RAST.CDS.4132, Aeromonas_bestiarum_S9_bc9__testmultiplegenomes.RAST.CDS.153, Aeromonas_bestiarum_S9_bc9__testmultiplegenomes.RAST.CDS.3751, Aeromonas_bestiarum_S9_bc9__testmultiplegenomes.RAST.CDS.462, Aeromonas_bestiarum_S9_bc9__testmultiplegenomes.RAST.CDS.130, Aeromonas_bestiarum_S9_bc9__testmultiplegenomes.RAST.CDS.807, Aeromonas_bestiarum_S9_bc9__testmultiplegenomes.RAST.CDS.252, Aeromonas_bestiarum_S9_bc9__testmultiplegenomes.RAST.CDS.4266, Aeromonas_bestiarum_S9_bc9__testmultiplegenomes.RAST.CDS.1606, Aeromonas_bestiarum_S9_bc9__testmultiplegenomes.RAST.CDS.3281, Aeromonas_bestiarum_S9_bc9__testmultiplegenomes.RAST.CDS.4303, Aeromonas_bestiarum_S9_bc9__testmultiplegenomes.RAST.CDS.3958, Aeromonas_bestiarum_S9_bc9__testmultiplegenomes.RAST.CDS.2145, Aeromonas_bestiarum_S9_bc9__testmultiplegenomes.RAST.CDS.1721, Aeromonas_bestiarum_S9_bc9__testmultiplegenomes.RAST.CDS.3750, Aeromonas_bestiarum_S9_bc9__testmultiplegenomes.RAST.CDS.3782, Aeromonas_bestiarum_S9_bc9__testmultiplegenomes.RAST.CDS.463